Organism: Halobacillus litoralis. Proteins placed by automatic annotation (unreviewed entries).

Sub-pathway: D-glyceraldehyde 3-phosphate and glycerone phosphate from D-glucose
Step 2 of 4: glucose-6-phosphate isomerase (EC 5.3.1.9). Genes: pgi (HLI_17430, A0A410MGT8), pgi (GLV98_05825, A0A845E2A7)
  alpha-D-glucose 6-phosphate = beta-D-fructose 6-phosphate [RHEA:11816]
Step 3 of 4: 6-phosphofructokinase (EC 2.7.1.11). Genes: pfkA (HLI_17950, A0A410MH34), pfkA (HLI_08390, A0A410MIR4), pfkA (GLV98_13130, A0A845E3V7), pfkA (GLV98_12680, A0A845E867)
  beta-D-fructose 6-phosphate + ATP = beta-D-fructose 1,6-bisphosphate + ADP + H(+) [RHEA:16109]
Step 4 of 4: fructose-bisphosphate aldolase (EC 4.1.2.13). Genes: fda (HLI_03495, A0A410MIN7), fda (GLV98_13260, A0A845E5C1)
  beta-D-fructose 1,6-bisphosphate = D-glyceraldehyde 3-phosphate + dihydroxyacetone phosphate [RHEA:14729]

Sub-pathway: D-glyceraldehyde 3-phosphate from glycerone phosphate
Step 1 of 1: triose-phosphate isomerase (EC 5.3.1.1). Genes: tpiA (HLI_16915, A0A410MGC5), tpiA (GLV98_06410, A0A845ECX9)
  D-glyceraldehyde 3-phosphate = dihydroxyacetone phosphate [RHEA:18585]

Sub-pathway: pyruvate from D-glyceraldehyde 3-phosphate
Step 2 of 5: phosphoglycerate kinase (EC 2.7.2.3). Genes: pgk (HLI_16910, A0A410MGH6), pgk (GLV98_06415, A0A845E4F1)
  (2R)-3-phosphoglycerate + ATP = (2R)-3-phospho-glyceroyl phosphate + ADP [RHEA:14801]
Step 3 of 5: phosphoglycerate mutase (2,3-diphosphoglycerate-dependent) (EC 5.4.2.11); phosphoglycerate mutase (2,3-diphosphoglycerate-independent) (EC 5.4.2.12). Genes: gpmI (HLI_16920, A0A410MGF2), gpmI (GLV98_06405, A0A845E064)
  (2R)-2-phosphoglycerate = (2R)-3-phosphoglycerate [RHEA:15901]
Step 4 of 5: phosphopyruvate hydratase (EC 4.2.1.11). Genes: eno (HLI_16925, A0A410MGA8), eno (GLV98_06400, A0A845E4I7)
  (2R)-2-phosphoglycerate = phosphoenolpyruvate + H2O [RHEA:10164]
Step 5 of 5: pyruvate kinase (EC 2.7.1.40). Genes: pyk (HLI_17955, A0A410MGT1), pyk (GLV98_12675, A0A845E3W3)
  pyruvate + ATP = phosphoenolpyruvate + ADP + H(+) [RHEA:18157]

Pathway: glycolysis (carbohydrate degradation) in Halobacillus litoralis.
